Citric Acid Cycle in Niameybacter massiliensis Mt14
Subsystem of EMBL GEMs Niameybacter massiliensis Mt14, a genome-scale metabolic model of Niameybacter massiliensis Mt14. It holds 7 reactions and 6 genes.
The model file names no subsystems; reactions are grouped by the subsystem or pathway that their identifiers have in BiGG, VMH, KEGG or MetaCyc, so a group may be only a fragment of its pathway.

reaction | equation | compartment | EC | gene rule | PMID
FUM: Fumarase | Fumarate + H2O ⇌ L-Malate | cytosol | 4.2.1.2 | WP_053982600.1 and WP_053982601.1 | -
MDH: Malate dehydrogenase | L-Malate + Nicotinamide adenine dinucleotide ⇌ H+ + Nicotinamide adenine dinucleotide - reduced + Oxaloacetate | cytosol | 1.1.1.37 | WP_053983597.1 | -
CS: Citrate synthase | Acetyl-CoA + H2O + Oxaloacetate → Citrate + Coenzyme A + H+ | cytosol | 2.3.3.3 | WP_053984227.1 or WP_053985797.1 | -
ACONT: Aconitase | Citrate ⇌ Isocitrate | cytosol | 4.2.1.3 | WP_053985796.1 | -
ACONTb: Aconitase (half-reaction B, Isocitrate hydro-lyase) | Cis-Aconitate + H2O ⇌ Isocitrate | cytosol | 4.2.1.3 | WP_053985796.1 | -
ACONTa: Aconitase (half-reaction A, Citrate hydro-lyase) | Citrate ⇌ Cis-Aconitate + H2O | cytosol | 4.2.1.3 | WP_053985796.1 | -
CITL: Citrate lyase | Citrate → Acetate + Oxaloacetate | cytosol | 4.1.3.6 | - | -